Thiamine diphosphate biosynthesis in Bipolaris victoriae FI3

Class: Cofactor biosynthesis. Proteins placed by automatic annotation (unreviewed entries).

Sub-pathway: thiamine diphosphate from thiamine
Step 1 of 1: thiamine diphosphokinase (EC 2.7.6.2). Genes: COCVIDRAFT_113913 (W7DZA3)
  thiamine + ATP = thiamine diphosphate + AMP + H(+) [RHEA:11576]

Sub-pathway: thiamine phosphate from 4-amino-2-methyl-5-diphosphomethylpyrimidine and 4-methyl-5-(2-phosphoethyl)-thiazole
Step 1 of 1: thiamine phosphate synthase (EC 2.5.1.3); hydroxyethylthiazole kinase (EC 2.7.1.50). Genes: COCVIDRAFT_31539 (W7E2A8)
  2-[(2R,5Z)-2-carboxy-4-methylthiazol-5(2H)-ylidene]ethyl phosphate + 4-amino-2-methyl-5-(diphosphooxymethyl)pyrimidine + 2 H(+) = thiamine phosphate + CO2 + diphosphate [RHEA:47844]
  2-(2-carboxy-4-methylthiazol-5-yl)ethyl phosphate + 4-amino-2-methyl-5-(diphosphooxymethyl)pyrimidine + 2 H(+) = thiamine phosphate + CO2 + diphosphate [RHEA:47848]
  4-methyl-5-(2-phosphooxyethyl)-thiazole + 4-amino-2-methyl-5-(diphosphooxymethyl)pyrimidine + H(+) = thiamine phosphate + diphosphate [RHEA:22328]
  5-(2-hydroxyethyl)-4-methylthiazole + ATP = 4-methyl-5-(2-phosphooxyethyl)-thiazole + ADP + H(+) [RHEA:24212]

Not placed at a step:
Member. Genes: COCVIDRAFT_105420 (W7E2V1)
  N(6)-(pyridoxal phosphate)-L-lysyl-[4-amino-5-hydroxymethyl-2-methylpyrimidine phosphate synthase] + L-histidyl-[4-amino-5-hydroxymethyl-2-methylpyrimidine phosphate synthase] + 2 Fe(3+) + 4 H2O = L-lysyl-[4-amino-5-hydroxymethyl-2-methylpyrimidine phosphate synthase] + (2S)-2-amino-5-hydroxy-4-oxopentanoyl-[4-amino-5-hydroxymethyl-2-methylpyrimidine phosphate synthase] + 4-amino-2-methyl-5-(phosphooxymethyl)pyrimidine + 3-oxopropanoate + 2 Fe(2+) + 2 H(+) [RHEA:65756]
